Pathway: Ribosome - Moritella marina
KEGG pathway mmaa03010
Organism: Moritella marina (Prokaryotes > Bacteria > other Gammaproteobacteria > Moritella)
Derived from the reference map by orthology, which does not show that the pathway is active here.
Only part of this genome's gene assignments is listed here.
Class: Genetic Information Processing > Translation

Genes
* rrf (FR932_17680): 5S ribosomal RNA [K01985]
* rplA (FR932_16570): large subunit ribosomal protein L1 [K02863]
* rplJ (FR932_16565): large subunit ribosomal protein L10 [K02864]
* rplK (FR932_16575): large subunit ribosomal protein L11 [K02867]
* rplM (FR932_19115): large subunit ribosomal protein L13 [K02871]
* rplN (FR932_18605): large subunit ribosomal protein L14 [K02874]
* rplO (FR932_18650): large subunit ribosomal protein L15 [K02876]
* rplP (FR932_18590): large subunit ribosomal protein L16 [K02878]
* rplQ (FR932_18685): large subunit ribosomal protein L17 [K02879]
* rplR (FR932_18635): large subunit ribosomal protein L18 [K02881]
* rplB (FR932_18570): large subunit ribosomal protein L2 [K02886]
* rplT (FR932_06245): large subunit ribosomal protein L20 [K02887]
* rplU (FR932_15085): large subunit ribosomal protein L21 [K02888]
* FR932_18580: 50S ribosomal protein L22 [K02890]
* rplW (FR932_18565): large subunit ribosomal protein L23 [K02892]
* rplX (FR932_18610): large subunit ribosomal protein L24 [K02895]
* rplY (FR932_16725): large subunit ribosomal protein L25 [K02897]
* FR932_15080: 50S ribosomal protein L27 [K02899]
* rpmB (FR932_16980): large subunit ribosomal protein L28 [K02902]
* rpmB (FR932_18240): large subunit ribosomal protein L28 [K02902]
* rpmC (FR932_18595): large subunit ribosomal protein L29 [K02904]
* rplC (FR932_18555): large subunit ribosomal protein L3 [K02906]
* rpmD (FR932_18645): large subunit ribosomal protein L30 [K02907]
* rpmE (FR932_18485): large subunit ribosomal protein L31 [K02909]
* rpmF (FR932_06295): large subunit ribosomal protein L32 [K02911]
* rpmG (FR932_16975): large subunit ribosomal protein L33 [K02913]
* rpmG (FR932_18245): large subunit ribosomal protein L33 [K02913]
* rpmI (FR932_06240): large subunit ribosomal protein L35 [K02916]
* rpmJ (FR932_18660): large subunit ribosomal protein L36 [K02919]
* rplD (FR932_18560): large subunit ribosomal protein L4 [K02926]
* rplE (FR932_18615): large subunit ribosomal protein L5 [K02931]
* rplF (FR932_18630): large subunit ribosomal protein L6 [K02933]
* rplL (FR932_16560): large subunit ribosomal protein L7/L12 [K02935]
* rplI (FR932_19850): large subunit ribosomal protein L9 [K02939]
* rpsA (FR932_04875): small subunit ribosomal protein S1 [K02945]
* rpsJ (FR932_18550): small subunit ribosomal protein S10 [K02946]
* rpsK (FR932_18670): small subunit ribosomal protein S11 [K02948]
* rpsL (FR932_16335): small subunit ribosomal protein S12 [K02950]
* rpsM (FR932_18665): small subunit ribosomal protein S13 [K02952]
* rpsN (FR932_18620): small subunit ribosomal protein S14 [K02954]
* rpsO (FR932_00465): small subunit ribosomal protein S15 [K02956]
* rpsP (FR932_15410): small subunit ribosomal protein S16 [K02959]
* rpsQ (FR932_18600): small subunit ribosomal protein S17 [K02961]
* rpsR (FR932_19845): small subunit ribosomal protein S18 [K02963]
* rpsS (FR932_18575): small subunit ribosomal protein S19 [K02965]
* rpsB (FR932_20775): small subunit ribosomal protein S2 [K02967]
* rpsT (FR932_15320): small subunit ribosomal protein S20 [K02968]
* rpsU (FR932_16035): small subunit ribosomal protein S21 [K02970]
* rpsC (FR932_18585): small subunit ribosomal protein S3 [K02982]
* rpsD (FR932_18675): small subunit ribosomal protein S4 [K02986]
* rpsF (FR932_19840): small subunit ribosomal protein S6 [K02990]
* rpsG (FR932_16330): small subunit ribosomal protein S7 [K02992]
* rpsH (FR932_18625): small subunit ribosomal protein S8 [K02994]
* rpsI (FR932_19120): small subunit ribosomal protein S9 [K02996]
